# Primary immunodeficiency - Heterocephalus glaber (naked mole-rat)
KEGG pathway hgl05340
Organism: Heterocephalus glaber (naked mole-rat) (Eukaryotes > Animals > Mammals > Rodents)
Genes are placed on KEGG's reference pathway by orthology. The organism may not use every step.
Class: Human Diseases > Immune disease

Genes
Ada (101707051): adenosine deaminase [K01488; EC 3.5.4.4]
Cd40 (101715501): CD40 molecule [K03160]
Cd40lg (101700616): CD40 ligand [K03161]
Ung (101717051): uracil DNA glycosylase [K03648; EC 3.2.2.27]
Il2rg (101715243): interleukin 2 receptor subunit gamma [K05070]
Il7r (101710077): interleukin 7 receptor [K05072]
Tnfrsf13b (101708533): TNF receptor superfamily member 13B [K05150]
Tnfrsf13c (101700523): TNF receptor superfamily member 13C [K05151]
Tap1 (101711399): antigen peptide transporter 1 [K05653; EC 7.4.2.14]
Tap2 (101703007): transporter 2, ATP binding cassette subfamily B member [K05654; EC 7.4.2.14]
Lck (101714396): LCK proto-oncogene, Src family tyrosine kinase [K05856; EC 2.7.10.2]
Cd3d (101712534): CD3d molecule [K06450]
Cd3e (101711464): CD3e molecule [K06451]
Cd4 (101716842): CD4 molecule [K06454]
Cd8a (101720748): CD8a molecule [K06458]
Cd8b (101720046): CD8b molecule [K06459]
Cd19 (101714670): CD19 molecule [K06465]
Ptprc (101710515): protein tyrosine phosphatase, receptor type C [K06478; EC 3.1.3.48]
Cd79a (101725058): CD79a molecule [K06506]
101707438: immunoglobulin lambda-like polypeptide 5 [K06554]
Icos (101699352): inducible T-cell costimulator [K06713]
101696611: putative V-set and immunoglobulin domain-containing-like protein IGHV4OR15-8 [K06856]
101722770: putative V-set and immunoglobulin domain-containing-like protein IGHV4OR15-8 [K06856]
Ikbkg (101712077): inhibitor of nuclear factor kappa B kinase subunit gamma [K07210]
Zap70 (101716577): zeta-chain (TCR) associated protein kinase 70kDa [K07360; EC 2.7.10.2]
Btk (101715242): Bruton tyrosine kinase [K07370; EC 2.7.10.2]
Blnk (101718500): B-cell linker protein [K07371]
Ciita (101721690): class II major histocompatibility complex transactivator [K08060; EC 2.7.11.1]
Rfx5 (101698005): regulatory factor X5 [K08061]
Rfxank (101712628): regulatory factor X-associated ankyrin-containing protein [K08062]
Rfxap (101719989): regulatory factor X-associated protein [K08063]
Aire (101725873): autoimmune regulator [K10603]
Rag1 (101724556): recombination activating 1 [K10628; EC 2.3.2.27]
Dclre1c (101700859): DNA cross-link repair 1C [K10887; EC 3.1.-.-]
Rag2 (101724205): recombination-activating protein 2 [K10988]
Aicda (101723465): activation induced cytidine deaminase [K10989; EC 3.5.4.38]
Jak3 (101715472): Janus kinase 3 [K11218; EC 2.7.10.2]
Orai1 (101699660): ORAI calcium release-activated calcium modulator 1 [K16056]
